Organism: Mucisphaera calidilacus Pan265, genome GCF_007748075.1 (Planctomycetota); 36 of 67 orthologous groups of one pathway present.

- DusA, tRNA-dihydrouridine synthase (COG0042; EC 1.3.1.91): Pan265_RS05150 (WP_145445319.1, 351 aa), Pan265_RS08505 (WP_145446050.1, 362 aa)
- MiaA, tRNA A37 N6-isopentenylltransferase MiaA (COG0324; EC 2.5.1.75): Pan265_RS11770 (WP_145446650.1, 334 aa)
- MiaB, tRNA A37 methylthiotransferase MiaB (COG0621; EC 2.8.4.3): Pan265_RS06255 (WP_145445555.1, 511 aa), Pan265_RS07180 (WP_145445729.1, 526 aa)
- MiaE, tRNA isopentenyl-2-thiomethyl-A37 hydroxylase MiaE (COG4445): Pan265_RS13300 (WP_145446939.1, 218 aa)
- TsaB, tRNA A37 threonylcarbamoyladenosine modification protein TsaB (COG1214): Pan265_RS14510 (WP_145447161.1, 234 aa)
- TsaC, tRNA A37 threonylcarbamoyladenosine synthetase subunit TsaC/SUA5/YrdC (COG0009; EC 2.7.7.87): Pan265_RS13150 (WP_145446914.1, 341 aa)
- TsaD, tRNA A37 threonylcarbamoyltransferase TsaD (COG0533; EC 2.3.1.234): Pan265_RS07250 (WP_145445743.1, 362 aa)
- TsaE, tRNA A37 threonylcarbamoyladenosine biosynthesis protein TsaE (COG0802): Pan265_RS04015 (WP_236254661.1, 165 aa)
- Bud32, tRNA A37 threonylcarbamoyltransferase component Bud32 (COG3642): Pan265_RS00075 (WP_236254496.1, 183 aa)
- TrmB, tRNA G46 N7-methylase TrmB (COG0220; EC 2.1.1.33): Pan265_RS14070 (WP_261341853.1, 183 aa)
- TrmD, tRNA G37 N-methylase TrmD (COG0336; EC 2.1.1.228): Pan265_RS11385 (WP_145446578.1, 417 aa)
- MnmA, tRNA U34 2-thiouridine synthase MnmA/TrmU, contains the PP-loop ATPase domain (COG0482; EC 2.8.1.13): Pan265_RS11235 (WP_145446550.1, 372 aa)
- MnmE, tRNA U34 5-carboxymethylaminomethyl modifying GTPase MnmE/TrmE (COG0486): Pan265_RS04115 (WP_145445122.1, 452 aa), Pan265_RS08925 (WP_145446124.1, 343 aa)
- MnmG, tRNA U34 5-carboxymethylaminomethyl modifying enzyme MnmG/GidA (COG0445): Pan265_RS09715 (WP_236254324.1, 650 aa)
- PcnB, tRNA nucleotidyltransferase/poly(A) polymerase (COG0617; EC 2.7.7.72): Pan265_RS02430 (WP_145444816.1, 429 aa)
- QueA, S-adenosylmethionine:tRNA-ribosyltransferase-isomerase (queuine synthetase) (COG0809; EC 2.4.99.17): Pan265_RS02950 (WP_145444911.1, 360 aa)
- QueC, 7-cyano-7-deazaguanine synthase (queuosine biosynthesis) (COG0603; EC 6.3.4.20): Pan265_RS02510 (WP_145444831.1, 238 aa), Pan265_RS11980 (WP_145446700.1, 216 aa)
- QueD, 6-pyruvoyl-tetrahydropterin synthase (COG0720; EC 4.1.2.50): Pan265_RS00250 (WP_145444236.1, 281 aa), Pan265_RS10070 (WP_145446330.1, 120 aa), Pan265_RS14300 (WP_145447120.1, 137 aa)
- QueE, 7-carboxy-7-deazaguanine synthase NrdG/QueE (COG0602; EC:4.3.99.3): Pan265_RS10075 (WP_145446331.1, 232 aa)
- QueFC, NADPH-dependent 7-cyano-7-deazaguanine reductase QueF, C-terminal domain (COG0780; EC 1.7.1.13): Pan265_RS08465 (WP_145446042.1, 139 aa)
- QueG, Epoxyqueuosine reductase QueG (queuosine biosynthesis) (COG1600; EC 1.17.99.6): Pan265_RS07220 (WP_236254253.1, 325 aa)
- Gcd14, tRNA A58 N-methylase Trm61 (COG2519; EC 2.1.1.220): Pan265_RS00060 (WP_145444163.1, 289 aa)
- SpoU, tRNA G18 (ribose-2'-O)-methylase SpoU (COG0566; EC 2.1.1.34): Pan265_RS12205 (WP_145446743.1, 263 aa)
- TadA, tRNA(Arg) A34 adenosine deaminase TadA (COG0590; EC 3.5.4.33): Pan265_RS07695 (WP_236254266.1, 153 aa), Pan265_RS11320 (WP_145446567.1, 148 aa), Pan265_RS13055 (WP_236254839.1, 159 aa)
- RluF, tRNA(Tyr)-35 pseudouridylate synthase RluF (COG1187): Pan265_RS03180 (WP_236254629.1, 291 aa)
- Tgt, Queuine/archaeosine tRNA-ribosyltransferase (COG0343; EC 2.4.2.29): Pan265_RS02740 (WP_145444875.1, 413 aa)
- TilS, tRNA(Ile)-lysidine synthase TilS/MesJ or tRNA-C32 2-thiocytidine synthase TtcA (COG0037; EC 6.3.4.19;EC 2.8.1.-): Pan265_RS00580 (WP_236254520.1, 344 aa)
- Trm4, tRNA-C34 or C48 C5-methylase Trm4/Trm9 (COG0144; EC:2.1.1.229;EC 2.1.1.-): Pan265_RS08130 (WP_145445980.1, 447 aa)
- CmoM, tRNA-U34 5-carboxymethoxyuridine methylase CmoM (COG2227; EC:2.1.1.-): Pan265_RS03000 (WP_145444919.1, 209 aa), Pan265_RS03115 (WP_145444941.1, 284 aa), Pan265_RS07440 (WP_145445784.1, 214 aa)
- TapT, tRNA-U47 aminocarboxypropyltransferase TapT (COG1187; EC:2.5.1.25): Pan265_RS03180 (WP_236254629.1, 291 aa)
- TrmL, tRNA(Leu) C34 or U34 (ribose-2'-O)-methylase TrmL, contains SPOUT domain (COG0219; EC 2.1.1.207): Pan265_RS05255 (WP_145445348.1, 156 aa)
- TrmR, tRNA 5-hydroxyU34 O-methylase TrmR/YrrM (COG4122; EC 2.1.1.-): Pan265_RS11910 (WP_145446687.1, 221 aa)
- TruA, tRNA-U38,U39,U40 pseudouridine synthase TruA (COG0101; EC 5.4.99.12): Pan265_RS05395 (WP_145445389.1, 272 aa)
- TruB, tRNA-U55 pseudouridine synthase TruB (COG0130; EC 5.4.99.25): Pan265_RS02960 (WP_145444913.1, 264 aa)
- TruD, tRNA(Glu) U13 pseudouridine synthase TruD (COG0585; EC 5.4.99.27): Pan265_RS00355 (WP_145444276.1, 438 aa)
- Tyw1, Wyosine [tRNA(Phe)-imidazoG37] synthetase (COG0731; EC 4.1.3.44): Pan265_RS13915 (WP_145447050.1, 289 aa)
Not found in this genome: TcdA (COG1179), Pcc1 (COG2892), Trm11 (COG1041), MnmC (COG4121), CCA1 (COG1746), Cgi121 (COG1617), Pus10 (COG1258), SEN2 (COG1676), SelU (COG2603), Tan1 (COG1818), Thg1 (COG4021), TiaS (COG1571), TmcA (COG1444), TmcAL (COG1323), Trl1 (COG5324), Trm5 (COG2520), Trm7 (COG0293), TrmA (COG2265), TrmFO (COG1206), TrmJ (COG0565), Dcm (COG0270), CmoB (COG0500), TrmK (COG2384), TrmN6 (COG4123), TrmO (COG1720), TrmY (COG1901), Trm1 (COG1867), Trm10 (COG2419), Trm14 (COG0116), Tyw3 (COG1590),  (COG2117)

Pathway or system: tRNA modification.
